MapMan bin: Cytoskeleton organisation > microfilament network > actin filament protein
Species: Lotus japonicus
Database: MapMan bin assignment (PLAZA 5.0)
Identifier: 20.2.1
Parent bin: Cytoskeleton organisation > microfilament network

Genes assigned to this bin (12):
- Lj1g0001923
- Lj1g0021264
- Lj1g0001128
- Lj6g0015786
- Lj1g0015665
- Lj5g0007012
- Lj4g0021829
- Lj1g0016355
- Lj1g0020053
- Lj3g0021164
- Lj3g0015374
- Lj2g0011840
